A KEGG organism pathway
Organism: Natrarchaeobaculum sulfurireducens AArc-Mg (Prokaryotes > Archaea > Methanobacteriota > Natrarchaeobaculum)
Genes are placed on KEGG's reference pathway by orthology. The organism may not use every step.

Reaction sequence 1 (genes listed for only part of it)
(1) L-Aspartate => 4-Phospho-L-aspartate. ATP + L-Aspartate <=> ADP + 4-Phospho-L-aspartate (R00480, EC 2.7.2.4). Catalysed by aspartate kinase: AArcMg_0005.
(2) 4-Phospho-L-aspartate => L-Aspartate 4-semialdehyde. L-Aspartate 4-semialdehyde + Orthophosphate + NADP+ <=> 4-Phospho-L-aspartate + NADPH + H+ (R02291, EC 1.2.1.11). Catalysed by aspartate-semialdehyde dehydrogenase: AArcMg_1953.
(3) L-Aspartate 4-semialdehyde => (2S,4S)-4-Hydroxy-2,3,4,5-tetrahydrodipicolinate. L-Aspartate 4-semialdehyde + Pyruvate <=> (2S,4S)-4-Hydroxy-2,3,4,5-tetrahydrodipicolinate + H2O (R10147, EC 4.3.3.7). Catalysed by 4-hydroxy-tetrahydrodipicolinate synthase: AArcMg_2973, AArcMg_3091.
(4) (2S,4S)-4-Hydroxy-2,3,4,5-tetrahydrodipicolinate => 2,3,4,5-Tetrahydrodipicolinate. 2,3,4,5-Tetrahydrodipicolinate + NAD+ + H2O <=> (2S,4S)-4-Hydroxy-2,3,4,5-tetrahydrodipicolinate + NADH + H+ (R04198, EC 1.17.1.8). Catalysed by 4-hydroxy-tetrahydrodipicolinate reductase: AArcMg_3090. Alternatively: 2,3,4,5-Tetrahydrodipicolinate + NADP+ + H2O <=> (2S,4S)-4-Hydroxy-2,3,4,5-tetrahydrodipicolinate + NADPH + H+ (R04199, EC 1.17.1.8). Catalysed by 4-hydroxy-tetrahydrodipicolinate reductase: AArcMg_3090.
(5) 2,3,4,5-Tetrahydrodipicolinate => N-Succinyl-2-L-amino-6-oxoheptanedioate. Succinyl-CoA + 2,3,4,5-Tetrahydrodipicolinate + H2O <=> CoA + N-Succinyl-2-L-amino-6-oxoheptanedioate (R04365, EC 2.3.1.117). Catalysed by 2,3,4,5-tetrahydropyridine-2,6-dicarboxylate N-succinyltransferase: AArcMg_3089.
(6) N-Succinyl-2-L-amino-6-oxoheptanedioate <=> N-Succinyl-LL-2,6-diaminoheptanedioate. Reaction R04475. No gene is listed for this step.
(7) N-Succinyl-LL-2,6-diaminoheptanedioate => LL-2,6-Diaminoheptanedioate. N-Succinyl-LL-2,6-diaminoheptanedioate + H2O <=> Succinate + LL-2,6-Diaminoheptanedioate (R02734, EC 3.5.1.18). Catalysed by succinyl-diaminopimelate desuccinylase: AArcMg_3086.
(8) LL-2,6-Diaminoheptanedioate <=> meso-2,6-Diaminoheptanedioate. Reaction R02735. No gene is listed for this step.
(9) meso-2,6-Diaminoheptanedioate => L-Lysine. meso-2,6-Diaminoheptanedioate <=> L-Lysine + CO2 (R00451, EC 4.1.1.20). Catalysed by diaminopimelate decarboxylase: AArcMg_3088.

Reaction sequence 2 (genes listed for only part of it)
(1) L-2-Aminoadipate => LysW-gamma-L-alpha-aminoadipate. Reaction R09775. No gene is listed for this step.
(2) LysW-gamma-L-alpha-aminoadipate => LysW-gamma-L-alpha-aminoadipyl 6-phosphate. LysW-gamma-L-alpha-aminoadipate + ATP <=> LysW-gamma-L-alpha-aminoadipyl 6-phosphate + ADP (R09776, EC 2.7.2.17). Catalysed by [amino group carrier protein]-L-2-aminoadipate/L-glutamate 6-kinase: AArcMg_3556.
(3) LysW-gamma-L-alpha-aminoadipyl 6-phosphate => LysW-gamma-L-alpha-aminoadipate 6-semialdehyde. LysW-gamma-L-alpha-aminoadipyl 6-phosphate + NADPH + H+ <=> LysW-gamma-L-alpha-aminoadipate 6-semialdehyde + NADP+ + Orthophosphate (R09777, EC 1.2.1.103). Catalysed by [amino group carrier protein]-6-phospho-L-2-aminoadipate/5-phospho-L-glutamate reductase: AArcMg_3555.
(4) LysW-gamma-L-alpha-aminoadipate 6-semialdehyde => LysW-gamma-L-lysine. LysW-gamma-L-alpha-aminoadipate 6-semialdehyde + L-Glutamate <=> LysW-gamma-L-lysine + 2-Oxoglutarate (R09778, EC 2.6.1.118). Catalysed by [amino-group carrier protein]-gamma-(L-lysyl/L-ornithyl)-L-glutamate aminotransferase: AArcMg_3557.
(5) LysW-gamma-L-lysine => L-Lysine. LysW-gamma-L-lysine + H2O <=> L-Lysine + alpha-Aminoadipate carrier protein LysW (R09779, EC 3.5.1.130). Catalysed by [amino group carrier protein]-lysine/ornithine hydrolase: AArcMg_3558.

Further reactions
  L-Homoserine <=> L-Aspartate 4-semialdehyde. L-Homoserine + NAD+ <=> L-Aspartate 4-semialdehyde + NADH + H+ (R01773, EC 1.1.1.3). Catalysed by homoserine dehydrogenase: AArcMg_1751.
  L-Homoserine <=> L-Aspartate 4-semialdehyde. L-Homoserine + NADP+ <=> L-Aspartate 4-semialdehyde + NADPH + H+ (R01775, EC 1.1.1.3). Catalysed by homoserine dehydrogenase: AArcMg_1751.

Other genes on the map
  AArcMg_3553: lysine biosynthesis protein LysW [K05826]

This pathway is Lysine biosynthesis - Natrarchaeobaculum sulfurireducens AArc-Mg.
KEGG pathway nag00300
Class: Metabolism > Amino acid metabolism
